UMP biosynthesis via de novo pathway in Calditerricola satsumensis

Class: Pyrimidine metabolism. Proteins placed by automatic annotation (unreviewed entries).

Sub-pathway: (S)-dihydroorotate from bicarbonate
Step 1 of 3: carbamoyl-phosphate synthase (glutamine-hydrolyzing) (EC 6.3.5.5); glutaminase (EC 3.5.1.2). Genes: pyrAA (GCM10007043_02220, A0A8J3B304), carA (GCM10007043_05600, A0A8J3B988)
  hydrogencarbonate + L-glutamine + 2 ATP + H2O = carbamoyl phosphate + L-glutamate + 2 ADP + phosphate + 2 H(+) [RHEA:18633]
  L-glutamine + H2O = L-glutamate + NH4(+) [RHEA:15889]
Step 1 of 3: carbamoyl-phosphate synthase (glutamine-hydrolyzing) (EC 6.3.5.5); carbamoyl-phosphate synthase (ammonia) (EC 6.3.4.16). Genes: pyrAB (GCM10007043_02210, A0A8J3B6R6), carB (GCM10007043_05610, A0A8J3BCL7)
  hydrogencarbonate + L-glutamine + 2 ATP + H2O = carbamoyl phosphate + L-glutamate + 2 ADP + phosphate + 2 H(+) [RHEA:18633]
  hydrogencarbonate + NH4(+) + 2 ATP = carbamoyl phosphate + 2 ADP + phosphate + 2 H(+) [RHEA:18029]
Step 2 of 3: aspartate carbamoyltransferase (EC 2.1.3.2). Genes: pyrB (GCM10007043_02240, A0A8J3B822)
  carbamoyl phosphate + L-aspartate = N-carbamoyl-L-aspartate + phosphate + H(+) [RHEA:20013]
Step 3 of 3: dihydroorotase (EC 3.5.2.3). Genes: pyrC (GCM10007043_02230, A0A8J3B5Z4)
  (S)-dihydroorotate + H2O = N-carbamoyl-L-aspartate + H(+) [RHEA:24296]

Sub-pathway: orotate from (S)-dihydroorotate (quinone route)
Step 1 of 1: dihydroorotate dehydrogenase (quinone) (EC 1.3.5.2); dihydroorotate dehydrogenase (NAD(+)) (EC 1.3.1.14). Genes: pyrD (GCM10007043_11150, A0A8J3FE54)
  (S)-dihydroorotate + a quinone = orotate + a quinol [RHEA:30187]
  (S)-dihydroorotate + NAD(+) = orotate + NADH + H(+) [RHEA:13513]

Sub-pathway: UMP from orotate
Step 1 of 2: orotate phosphoribosyltransferase (EC 2.4.2.10). Genes: pyrE (GCM10007043_02190, A0A8J3BA24)
  orotidine 5'-phosphate + diphosphate = orotate + 5-phospho-alpha-D-ribose 1-diphosphate [RHEA:10380]
Step 2 of 2: orotidine-5'-phosphate decarboxylase (EC 4.1.1.23). Genes: pyrF (GCM10007043_02200, A0A8J3F937)
  orotidine 5'-phosphate + H(+) = UMP + CO2 [RHEA:11596]
